One subsystem of phaeogem Undaria pinnatifida, a genome-scale metabolic model of Undaria pinnatifida: 3 reactions and 9 genes.

reaction | equation | compartment | EC | gene rule | PMID
RXN-14693 | D-glucopyranuronate ⇌ aldehydo-D-glucuronate | cytosol | - | - | -
L-Gulonate:NADP+ 6-oxidoreductase | aldehydo-D-glucuronate + NADPH + H+ → L-gulonate + NADP+ | cytosol | - | UNPIN0061CG0330 | -
L-Gulono-1,4-lactone lactonohydrolase | H2O + L-gulono-1,4-lactone ⇌ H+ + L-gulonate | cytosol | - | (UNPIN0286CG0110) or (UNPIN0157CG0120) or (UNPIN0275CG0090) or (UNPIN0319CG0140) or (UNPIN2748CG0020 and UNPIN1181CG0010 and UNPIN1863CG0030 and UNPIN1477CG0040) | -

Subsystem: L-ascorbate biosynthesis IV (animals, D-glucuronate pathway)